A KEGG organism pathway
Organism: Pectobacterium carotovorum subsp. carotovorum PCC21 (Prokaryotes > Bacteria > Enterobacteria > Pectobacterium)
Derived from the reference map by orthology, which does not show that the pathway is active here.

Reaction sequence 1:
1. L-Glutamate => gamma-L-Glutamyl-L-cysteine. ATP + L-Glutamate + L-Cysteine <=> ADP + Orthophosphate + gamma-L-Glutamyl-L-cysteine (R00894, EC 6.3.2.2). Catalysed by glutamate---cysteine ligase: PCC21_031960.
2. gamma-L-Glutamyl-L-cysteine => Glutathione. ATP + gamma-L-Glutamyl-L-cysteine + Glycine <=> ADP + Orthophosphate + Glutathione (R00497, EC 6.3.2.3). Catalysed by glutathione synthase: PCC21_036980.

Further reactions:
5-Oxoproline => L-Glutamate. ATP + 5-Oxoproline + 2 H2O <=> ADP + Orthophosphate + L-Glutamate (R00251, EC 3.5.2.9). Catalysed by 5-oxoprolinase (ATP-hydrolysing) subunit A: PCC21_012600; 5-oxoprolinase (ATP-hydrolysing) subunit B: PCC21_012580; 5-oxoprolinase (ATP-hydrolysing) subunit C: PCC21_012590.
NADPH + Glutathione disulfide => NADP+ + Glutathione. 2 Glutathione + NADP+ <=> Glutathione disulfide + NADPH + H+ (R00115, EC 1.8.1.7). Catalysed by glutathione reductase (NADPH): PCC21_000520.
Glutathione => Glutathione disulfide. Hydrogen peroxide + 2 Glutathione <=> Glutathione disulfide + 2 H2O (R00274, EC 1.11.1.9). Catalysed by glutathione peroxidase: PCC21_025790.
Glutathione => Cys-Gly + L-Glutamate. Glutathione + H2O <=> Cys-Gly + L-Glutamate (R00494, EC 3.4.19.13). Catalysed by gamma-glutamyltranspeptidase / glutathione hydrolase: PCC21_041350.
Cys-Gly => Glycine + L-Cysteine. Cys-Gly + H2O <=> L-Cysteine + Glycine (R00899, EC 3.4.11.1, 3.4.11.2, 3.4.11.23, 3.4.13.-). Catalysed by leucyl aminopeptidase: PCC21_004020; aminopeptidase N: PCC21_017940; dipeptidase D: PCC21_032850; PepB aminopeptidase: PCC21_030610.
Glutathione + L-Amino acid => (5-L-Glutamyl)-L-amino acid + Cys-Gly. Glutathione + L-Amino acid <=> Cys-Gly + (5-L-Glutamyl)-L-amino acid (R01262, EC 2.3.2.2). Catalysed by gamma-glutamyltranspeptidase / glutathione hydrolase: PCC21_041350.
RX + Glutathione => R-S-Glutathione. RX + Glutathione <=> Halide + R-S-Glutathione (R03522, EC 2.5.1.18). Catalysed by glutathione S-transferase: PCC21_016700, PCC21_024820, PCC21_031390, PCC21_015680, PCC21_016820, PCC21_010020.
R-S-Glutathione => R-S-Cysteinylglycine + L-Glutamate. R-S-Glutathione + H2O <=> R-S-Cysteinylglycine + L-Glutamate (R03916, EC 2.3.2.2). Catalysed by gamma-glutamyltranspeptidase / glutathione hydrolase: PCC21_041350.
R-S-Cysteinylglycine => S-Substituted L-cysteine + Glycine. R-S-Cysteinylglycine + H2O <=> S-Substituted L-cysteine + Glycine (R04951, EC 3.4.11.1, 3.4.11.2, 3.4.11.23, 3.4.13.-). Catalysed by leucyl aminopeptidase: PCC21_004020; aminopeptidase N: PCC21_017940; dipeptidase D: PCC21_032850; PepB aminopeptidase: PCC21_030610.
Glutathione <=> Cys-Gly + 5-Oxoproline (R11861, EC 4.3.2.7). Catalysed by glutathione-specific gamma-glutamylcyclotransferase: PCC21_023390.
NADP+ => NADPH. Isocitrate + NADP+ <=> 2-Oxoglutarate + CO2 + NADPH + H+ (R00267, EC 1.1.1.42). Catalysed by isocitrate dehydrogenase: PCC21_019330.
NADP+ => NADPH. 6-Phospho-D-gluconate + NADP+ <=> D-Ribulose 5-phosphate + CO2 + NADPH + H+ (R01528, EC 1.1.1.44). Catalysed by 6-phosphogluconate dehydrogenase: PCC21_013500.
NADP+ => NADPH. beta-D-Glucose 6-phosphate + NADP+ <=> D-Glucono-1,5-lactone 6-phosphate + NADPH + H+ (R02736, EC 1.1.1.363, 1.1.1.49). Catalysed by glucose-6-phosphate 1-dehydrogenase: PCC21_018390.
L-Ornithine => Putrescine. L-Ornithine <=> Putrescine + CO2 (R00670, EC 4.1.1.17). Catalysed by ornithine decarboxylase: PCC21_008940.
Putrescine => Spermidine. S-Adenosylmethioninamine + Putrescine <=> 5'-Methylthioadenosine + Spermidine (R01920, EC 2.5.1.16). Catalysed by spermidine synthase: PCC21_031640.
Cadaverine => Aminopropylcadaverine. S-Adenosylmethioninamine + Cadaverine <=> 5'-Methylthioadenosine + Aminopropylcadaverine (R08359, EC 2.5.1.16). Catalysed by spermidine synthase: PCC21_031640.

Name of this pathway: Glutathione metabolism - Pectobacterium carotovorum subsp. carotovorum PCC21
KEGG pathway pcc00480
Class: Metabolism > Metabolism of other amino acids

Modules complete in this genome:
Glutathione biosynthesis, glutamate => glutathione (M00118)
